DTTP biosynthesis in Ornithobacterium rhinotracheale DSM 15997

Class: Pyrimidine metabolism. Proteins placed by automatic annotation (unreviewed entries).

Member: thymidylate synthase (EC 2.1.1.45). Genes: thyA (Ornrh_2077, I4A2M5)
  dUMP + (6R)-5,10-methylene-5,6,7,8-tetrahydrofolate = 7,8-dihydrofolate + dTMP [RHEA:12104]
